Threonine biosynthesis in Serratia marcescens sub marcescens Db11

Genome GCF_000513215.1 (Gammaproteobacteria); 3 of 3 orthologous groups present.

- ThrB, Homoserine kinase (COG0083; EC 2.7.1.39): SMDB11_RS00010 (WP_025301515.1, 309 aa)
- SrkA, Homoserine kinase (COG2334; EC 2.7.1.39): SMDB11_RS20365 (WP_025304722.1, 328 aa)
- ThrC, Threonine synthase (COG0498; EC 4.2.3.1): SMDB11_RS00015 (WP_025301516.1, 429 aa)
